ceramide degradation

Organism: Manihot esculenta
Source: CassavaCyc enzyme list, placed on PMN pathways by enzyme name (computationally predicted pathway/genome database)

Steps:
1. a ceramide + H2O => a sphingoid base + a fatty acid (EC 3.5.1.23; RXN-11375)
   no enzyme is linked to this step in the database
2. a sphingoid base + ATP => a sphingoid 1-phosphate + ADP + H+ (EC 2.7.1.91; RXN-11376)
   enzyme: sphingoid base kinase, encoded by Manes.11G000400, Manes.16G021200
3. a sphingoid 1-phosphate => O-phosphoethanolamine + an aldehyde (RXN-11377)
   no enzyme is linked to this step in the database

Genes (2): Manes.11G000400, Manes.16G021200

Identifier: PWY-6483
Pathway class: Fatty Acid and Lipid Degradation
Evidence in the reference record: computational

Summary (from the reference record of this pathway):
General Background Sphingolipids are ubiquitous cell components present in eukaryotes and bacteria. A sphingolipid molecule is typically composed of a long-chain base (LCB, also known as sphingoid base), an amide linked fatty acyl chain, and a polar head. Ceramides (without a polar head group), glycosylceramides, and glycosylinositolphosphoceramides (GIPCs) are the predominant plant sphingolipids. Sphingomyelin, with phosphocholine as the polar head group, is the major sphingolipid in animals. Yeast contains predominantly inositolphosphoceramides (reviewed in [PMID 20028469]. Some physiological roles of sphingolipids have been determined. Ceramides have been well known as inducers of programmed cell death in animal cells, and the same role was evidenced in plants (reviewed in [PMID 20028469]). In plants, GIPCs are involved in maintaining Golgi and ER integrity, in symbiosis, and function as GPI anchors for proteins (reviewed in [PMID 20028469]). Glycosylsphingolipids play roles in increasing plasma membrane stability, reducing ion permeability and pathogenesis. They were also implicated in chilling and freezing tolerance, as well as drought tolerance in plants (reviewed in [PMID 20028469]). Free LCBs (sphingoids) and phosphorylated LCBs (LCB-Ps, sphingoid 1-phosphates) were implicated as mediators of cellular responses. Like ceramides, LCBs were shown to promote programmed cell death in mammalian and plant cells. LCB-Ps were shown to be signaling intermediates in various cellular responses such as proliferation, differentiation, and cytoskeleton organization (reviewed in [PMID 20028469]). About This Pathway Ceramides are degraded by ceramidases. Ceramidases hydrolyze the N-acyl linkage between the long chain bases and the fatty acyl moieties. Ceramidases have been well characterized from human, yeast and a number of other organisms. The only characterized plant ceramidase is a rice ceramidase which however did not act with any of the predominant plant ceramides in vitro [PMID 18547394]. Expressing the rice ceramidase in a yeast mutant increased the yeast endogenous phytoceramide level, which indicated a reverse ceramidase activity of the rice enzyme. The in planta role of this plant ceramidase is unclear. Free long chain bases liberated from ceramides are further degraded into corresponding aldehydes and a phosphorylethanolamine via the intermediate long chain base 1-phosphates.
